RNA processing > organelle machinery > RNA modification > C-to-U RNA editing > PPR-type RNA editing factor activities > RNA editing factor (SLO2)
Oryza sativa Japonica Group, MapMan bin assignment (MapMan store resource 541)

Identifier: 16.6.2.2.4.2
Parent bin: RNA processing > organelle machinery > RNA modification > C-to-U RNA editing > PPR-type RNA editing factor activities

Genes assigned to this bin (1):
- LOC_Os04g35610
